L-lysine degradation via saccharopine pathway in Thioploca ingrica

Class: Amino-acid degradation. Proteins placed by automatic annotation (unreviewed entries).

Sub-pathway: glutaryl-CoA from L-lysine
Step 6 of 6: dihydrolipoyllysine-residue succinyltransferase (EC 2.3.1.61). Genes: THII_3444 (A0A090BW00)
  N(6)-[(R)-dihydrolipoyl]-L-lysyl-[protein] + succinyl-CoA = N(6)-[(R)-S(8)-succinyldihydrolipoyl]-L-lysyl-[protein] + CoA [RHEA:15213]
